NAD(+) biosynthesis in Algorimicrobium algoritergicola

Class: Cofactor biosynthesis. Proteins placed by automatic annotation (unreviewed entries).

Sub-pathway: iminoaspartate from L-aspartate (oxidase route)
Step 1 of 1: L-aspartate oxidase (EC 1.4.3.16). Genes: nadB (ES675_04110, A0A5D0R1C9)
  L-aspartate + O2 = iminosuccinate + H2O2 [RHEA:25876]

Sub-pathway: quinolinate from L-kynurenine
Step 1 of 3: kynurenine 3-monooxygenase (EC 1.14.13.9). Genes: kmo (ES675_10350, A0A5D0QXH7)
  L-kynurenine + NADPH + O2 + H(+) = 3-hydroxy-L-kynurenine + NADP(+) + H2O [RHEA:20545]
Step 2 of 3: kynureninase (EC 3.7.1.3). Genes: kynU (ES675_10345, A0A5D0QUN4)
  L-kynurenine + H2O = anthranilate + L-alanine + H(+) [RHEA:16813]
  3-hydroxy-L-kynurenine + H2O = 3-hydroxyanthranilate + L-alanine + H(+) [RHEA:25143]
Step 3 of 3: 3-hydroxyanthranilate 3,4-dioxygenase (EC 1.13.11.6). Genes: nbaC (ES675_10375, A0A5D0QVQ1)
  3-hydroxyanthranilate + O2 = (2Z,4Z)-2-amino-3-carboxymuconate 6-semialdehyde [RHEA:17953]

Sub-pathway: quinolinate from iminoaspartate
Step 1 of 1: quinolinate synthase (EC 2.5.1.72). Genes: nadA (ES675_04115, A0A5D0R3B9)
  iminosuccinate + dihydroxyacetone phosphate = quinolinate + phosphate + 2 H2O + H(+) [RHEA:25888]

Sub-pathway: nicotinate D-ribonucleotide from quinolinate
Step 1 of 1: nicotinate-nucleotide diphosphorylase (carboxylating) (EC 2.4.2.19). Genes: nadC (ES675_15205, A0A5D0QRQ2)
  nicotinate beta-D-ribonucleotide + CO2 + diphosphate = quinolinate + 5-phospho-alpha-D-ribose 1-diphosphate + 2 H(+) [RHEA:12733]

Sub-pathway: deamido-NAD(+) from nicotinate D-ribonucleotide
Step 1 of 1: nicotinate-nucleotide adenylyltransferase (EC 2.7.7.18). Genes: nadD (ES675_02150, A0A5D0R289)
  nicotinate beta-D-ribonucleotide + ATP + H(+) = deamido-NAD(+) + diphosphate [RHEA:22860]

Sub-pathway: NAD(+) from deamido-NAD(+) (ammonia route)
Step 1 of 1: NAD(+) synthase (EC 6.3.1.5). Genes: nadE (ES675_05705, A0A5D0R3S2)
  deamido-NAD(+) + NH4(+) + ATP = AMP + diphosphate + NAD(+) + H(+) [RHEA:21188]
